Organism: Zestomonas carbonaria. Proteins placed by automatic annotation (unreviewed entries).

Sub-pathway: UDP-alpha-D-glucuronate from UDP-alpha-D-glucose
Step 1 of 1: UDP-glucose 6-dehydrogenase (EC 1.1.1.22). Genes: rkpK (PSEWESI4_03760, A0A7U7EQU7)
  UDP-alpha-D-glucose + 2 NAD(+) + H2O = UDP-alpha-D-glucuronate + 2 NADH + 3 H(+) [RHEA:23596]

Pathway: UDP-alpha-D-glucuronate biosynthesis (nucleotide-sugar biosynthesis) in Zestomonas carbonaria.
